Organism: Papilio xuthus. Proteins placed by automatic annotation (unreviewed entries).

Sub-pathway: dUMP from dCTP (dUTP route)
Step 2 of 2: dUTP diphosphatase (EC 3.6.1.23). Genes: I4DKC5, RR46_06691 (A0A194PSY4)
  dUTP + H2O = dUMP + diphosphate + H(+) [RHEA:10248]

Pathway: dUMP biosynthesis (pyrimidine metabolism) in Papilio xuthus.
